# Pentose phosphate pathway - Methanosphaera sp. ISO3-F5
KEGG pathway meis00030
Organism: Methanosphaera sp. ISO3-F5 (Prokaryotes > Archaea > Methanobacteriota > Methanosphaera)
Projected from a reference pathway through KEGG orthologs, so not all of it need apply to this organism.
Class: Metabolism > Carbohydrate metabolism

The pentose phosphate pathway is a process of glucose turnover that produces NADPH as reducing equivalents and pentoses as essential parts of nucleotides. There are two different phases in the pathway. One is irreversible oxidative phase in which glucose-6P is converted to ribulose-5P by oxidative decarboxylation, and NADPH is generated. The other is reversible non-oxidative phase in which phosphorylated sugars are interconverted to generate xylulose-5P, ribulose-5P, and ribose-5P. Phosphoribosyl pyrophosphate (PRPP) formed from ribose-5P is an activated compound used in the biosynthesis of histidine and purine/pyrimidine nucleotides. This pathway map also shows the Entner-Doudoroff pathway where 6-P-gluconate is dehydrated and then cleaved into pyruvate and glyceraldehyde-3P.

## Pentose phosphate pathway, archaea, fructose-6P => ribose-5P (module M00580, complete in this genome)
1) D-Fructose 6-phosphate <=> D-arabino-Hex-3-ulose 6-phosphate. D-arabino-Hex-3-ulose 6-phosphate <=> D-Fructose 6-phosphate (R05339, EC 5.3.1.27). Catalysed by 6-phospho-3-hexuloisomerase: hxlB (PXD04_05015).
2) D-arabino-Hex-3-ulose 6-phosphate <=> D-Ribulose 5-phosphate. D-Ribulose 5-phosphate + Formaldehyde <=> D-arabino-Hex-3-ulose 6-phosphate (R05338, EC 4.1.2.43). Catalysed by 3-hexulose-6-phosphate synthase: PXD04_00360; bifunctional enzyme Fae/Hps: PXD04_03250.
3) D-Ribulose 5-phosphate <=> D-Ribose 5-phosphate. D-Ribose 5-phosphate <=> D-Ribulose 5-phosphate (R01056, EC 5.3.1.6). Catalysed by ribose 5-phosphate isomerase A: rpiA (PXD04_10980).

## Further reactions
D-Fructose 1,6-bisphosphate <=> D-Glyceraldehyde 3-phosphate. D-Fructose 1,6-bisphosphate <=> Glycerone phosphate + D-Glyceraldehyde 3-phosphate (R01068, EC 4.1.2.13). Catalysed by fructose 1,6-bisphosphate aldolase/phosphatase: fbp (PXD04_06075); fructose-bisphosphate aldolase / 2-amino-3,7-dideoxy-D-threo-hept-6-ulosonate synthase: PXD04_04260.
D-Ribose 5-phosphate <=> 5-Phospho-alpha-D-ribose 1-diphosphate. ATP + D-Ribose 5-phosphate <=> AMP + 5-Phospho-alpha-D-ribose 1-diphosphate (R01049, EC 2.7.6.1). Catalysed by ribose-phosphate pyrophosphokinase: PXD04_01440.
2-Dehydro-3-deoxy-D-gluconate => 2-Dehydro-3-deoxy-6-phospho-D-gluconate. ATP + 2-Dehydro-3-deoxy-D-gluconate <=> ADP + 2-Dehydro-3-deoxy-6-phospho-D-gluconate (R01541, EC 2.7.1.45). Catalysed by 2-dehydro-3-deoxygluconokinase: PXD04_06755.
D-Fructose 1,6-bisphosphate => D-Fructose 6-phosphate. D-Fructose 1,6-bisphosphate + H2O <=> D-Fructose 6-phosphate + Orthophosphate (R00762, EC 3.1.3.11). Catalysed by fructose 1,6-bisphosphate aldolase/phosphatase: fbp.
alpha-D-Ribose 1-phosphate <=> D-Ribose 5-phosphate (R01057, EC 5.4.2.2). Catalysed by phosphomannomutase / phosphoglucomutase: glmM (PXD04_05085).

## Compounds on the reference map, across all species
Pyruvate; D-Glucose; D-Fructose 6-phosphate; D-Ribose 5-phosphate; D-Glyceraldehyde 3-phosphate; 5-Phospho-alpha-D-ribose 1-diphosphate; D-Ribose; 3-Phospho-D-glycerate; D-Glucono-1,5-lactone; D-Ribulose 5-phosphate; 2-Dehydro-3-deoxy-D-gluconate; beta-D-Glucose; D-Xylulose 5-phosphate; D-Gluconic acid; D-Glycerate; D-Erythrose 4-phosphate; 6-Phospho-D-gluconate; D-Fructose 1,6-bisphosphate; D-Glyceraldehyde; alpha-D-Ribose 1-phosphate; 2-Phospho-D-glycerate; alpha-D-Glucose 6-phosphate; 2-Deoxy-D-ribose 1-phosphate; 2-Deoxy-D-ribose 5-phosphate; D-Ribose 1,5-bisphosphate; beta-D-Glucose 6-phosphate; D-Ribulose 1,5-bisphosphate; 6-Phospho-2-dehydro-D-gluconate; D-Glucono-1,5-lactone 6-phosphate; Deoxyribose; Sedoheptulose; 2-Amino-2-deoxy-D-gluconate; 2-Dehydro-3-deoxy-6-phospho-D-gluconate; Sedoheptulose 7-phosphate; D-arabino-Hex-3-ulose 6-phosphate; 2-Keto-D-gluconic acid; D-Glucosaminate-6-phosphate

## Modules complete in this genome
PRPP biosynthesis, ribose-5P => PRPP (M00005)
Pentose phosphate pathway, archaea, fructose-6P => ribose-5P (M00580)

## Related pathways
Glycolysis / Gluconeogenesis; Pentose and glucuronate interconversions; Galactose metabolism; Purine metabolism; Pyrimidine metabolism; Histidine metabolism; Glyoxylate and dicarboxylate metabolism; Vitamin B6 metabolism
